FoxO signaling pathway - Trachymyrmex septentrionalis
KEGG pathway tsep04068
Organism: Trachymyrmex septentrionalis (Eukaryotes > Animals > Insects > Hymenoptera)
Projected from a reference pathway through KEGG orthologs, so not all of it need apply to this organism.
Only part of this genome's gene assignments is listed here.
Class: Environmental Information Processing > Signal transduction

The forkhead box O (FOXO) family of transcription factors regulates the expression of genes in cellular physiological events including apoptosis, cell-cycle control, glucose metabolism, oxidative stress resistance, and longevity. A central regulatory mechanism of FOXO proteins is phosphorylation by the serine-threonine kinase Akt/protein kinase B (Akt/PKB), downstream of phosphatidylinositol 3-kinase (PI3K), in response to insulin or several growth factors. Phosphorylation at three conserved residues results in the export of FOXO proteins from the nucleus to the cytoplasm, thereby decreasing expression of FOXO target genes. In contrast, the stress-activated c-Jun N-terminal kinase (JNK) and the energy sensing AMP-activated protein kinase (AMPK), upon oxidative and nutrient stress stimuli phosphorylate and activate FoxOs. Aside from PKB, JNK and AMPK, FOXOs are regulated by multiple players through several post-translational modifications, including phosphorylation, but also acetylation, methylation and ubiquitylation.

Interactions and regulation (reference wiring, genes placed by orthology):
* babo activates Smox.
* ADP activates Lkb1.
* Lkb1 activates AMPKalpha/alc and foxo by phosphorylation.
* AMPKalpha/alc activates foxo by phosphorylation.
* AMP activates Lkb1.
* Med activates Smox.
* bsk activates foxo by phosphorylation.
* nmo inhibits foxo by phosphorylation.
* homer indirectly activates Pi3K92E/Pi3K21B.
* Pi3K92E/Pi3K21B activates Phosphatidylinositol-3,4,5-trisphosphate.
* Phosphatidylinositol-3,4,5-trisphosphate activates Pdk1.
* Pdk1 activates IKKbeta and Akt by phosphorylation.
* Akt activates IKKbeta by phosphorylation.
* Akt inhibits foxo by phosphorylation.
* IKKbeta inhibits foxo by phosphorylation.
* IKKbeta inhibits Pten.
* Pten inhibits Phosphatidylinositol-3,4,5-trisphosphate by dephosphorylation.
* chico activates Pi3K92E/Pi3K21B.
* 108748241 [P38] activates foxo by phosphorylation.
* 108749798 [CDK2] inhibits foxo by phosphorylation.
* Art1 activates foxo by methylation.
* Usp7 inhibits foxo.
* foxo induces expression of CycB3, CycD, CycG, 108749437 [CDKN1B], polo/SAK/108755127 [PLK2], 108752002 [GADD45], BNIP3, Atg12, Atg8a, Cat, Sod2, tefu, 108749995 [pckA] and 108754733 [FBXO25_32].
* Egfr activates drk.
* drk activates Sos.
* Sos activates Ras85D.
* Ras85D activates Raf.
* Raf activates Dsor1 by phosphorylation.
* Dsor1 activates rl by phosphorylation.
* rl inhibits foxo by phosphorylation.

Genes:
* Pi3K92E (108750446): phosphatidylinositol-4,5-bisphosphate 3-kinase catalytic subunit alpha/beta/delta [K00922; EC 2.7.1.153]
* Pten (108746245): phosphatidylinositol-3,4,5-trisphosphate 3-phosphatase and dual-specificity protein phosphatase PTEN [K01110; EC 3.1.3.16, 3.1.3.48, 3.1.3.67]
* 108749995: phosphoenolpyruvate carboxykinase (GTP) [K01596; EC 4.1.1.32]
* 108749798: cyclin-dependent kinase 2 [K02206; EC 2.7.11.22]
* Pi3K21B (108746411): phosphoinositide-3-kinase regulatory subunit alpha/beta/delta [K02649]
* Sos (108756420): son of sevenless [K03099]
* Cat (108747798): catalase [K03781; EC 1.11.1.6]
* Skp2 (108748982): F-box and leucine-rich repeat protein 1 (S-phase kinase-associated protein 2) [K03875]
* Egfr (108747756): epidermal growth factor receptor [K04361; EC 2.7.10.1]
* drk (108746968): growth factor receptor-bound protein 2 [K04364]
* Raf (108756232): B-Raf proto-oncogene serine/threonine-protein kinase [K04365; EC 2.7.11.1]
* Dsor1 (108746680): mitogen-activated protein kinase kinase 1 [K04368; EC 2.7.12.2]
* rl (108756266): mitogen-activated protein kinase 1/3 [K04371; EC 2.7.11.24]
* 108752002: growth arrest and DNA-damage-inducible protein [K04402]
* bsk (108751427): mitogen-activated protein kinase 8/9/10 (c-Jun N-terminal kinase) [K04440; EC 2.7.11.24]
* 108748241: p38 MAP kinase [K04441; EC 2.7.11.24]
* Akt (108755963): RAC serine/threonine-protein kinase [K04456; EC 2.7.11.1]
* nmo (108746735): nemo like kinase [K04468; EC 2.7.11.24]
* 108749701: E1A/CREB-binding protein [K04498; EC 2.3.1.48]
* Med (108749615): mothers against decapentaplegic homolog 4 [K04501]
* Sod2 (108756969): superoxide dismutase, Fe-Mn family [K04564; EC 1.15.1.1]
* babo (108747818): TGF-beta receptor type-1 [K04674; EC 2.7.11.30]
* tefu (108750240): serine-protein kinase ATM [K04728; EC 2.7.11.1]
* Pdk1 (108753363): 3-phosphoinositide dependent protein kinase-1 [K06276; EC 2.7.11.1]
* 108749437: cyclin-dependent kinase inhibitor 1B [K06624]
* polo (108753271): polo-like kinase 1 [K06631; EC 2.7.11.21]
* AMPKalpha (108750161): 5'-AMP-activated protein kinase, catalytic alpha subunit [K07198; EC 2.7.11.31]
* alc (108752949): 5'-AMP-activated protein kinase, regulatory beta subunit [K07199]
* IKKbeta (108755099): inhibitor of nuclear factor kappa-B kinase subunit beta [K07209; EC 2.7.11.10]
* Lkb1 (108752347): serine/threonine-protein kinase 11 [K07298; EC 2.7.11.1]
* Ras85D (108749307): GTPase HRas [K07827]
* Atg12 (108753561): ubiquitin-like protein ATG12 [K08336]
* Atg8a (108753426): GABA(A) receptor-associated protein [K08341]
* 108755127: polo-like kinase 2 [K08861; EC 2.7.11.21]
* SAK (108752458): polo-like kinase 4 [K08863; EC 2.7.11.21]
* 108756976: forkhead box protein G [K09385]
* foxo (108748766): forkhead box protein O3 [K09408]
* CycG (108749835): cyclin G2 [K10146]
* CycD (108750356): G1/S-specific cyclin-D2 [K10151]
* 108754733: F-box protein 25/32 [K10305]
* Art1 (108745413): type I protein arginine methyltransferase [K11434; EC 2.1.1.319]
* Usp7 (108753576): ubiquitin carboxyl-terminal hydrolase 7 [K11838; EC 3.4.19.12]
* homer (108754424): homer [K15010]
* BNIP3 (108748377): BCL2/adenovirus E1B 19 kDa protein-interacting protein 3 [K15464]
* chico (108756279): insulin receptor substrate 1 [K16172]
* CycB3 (108753278): G2/mitotic-specific cyclin-B3 [K21771]
* Smox (108755935): mothers against decapentaplegic homolog 3 [K23605]
